Pathway: Quorum sensing - Propionibacterium acidifaciens
KEGG pathway pacd02024
Organism: Propionibacterium acidifaciens (Prokaryotes > Bacteria > Actinomycetota > Propionibacterium)
Derived from the reference map by orthology, which does not show that the pathway is active here.
Class: Cellular Processes > Cellular community - prokaryotes

Interactions and regulation (reference wiring, genes placed by orthology)
  Key: -> activation, -| inhibition, => induced expression, =| repressed expression, --- binding, -+- dissociation, ..> indirect effect, -/- lost interaction, ... state change.
  EGX94_13075 [luxS] is linked to R-THMF (relation type not given)

Genes
  EGX94_13075: S-ribosylhomocysteine lyase [K07173; EC 4.4.1.21]
  EGX94_02710: 3-deoxy-7-phosphoheptulonate synthase class II [K01626; EC 2.5.1.54]
  EGX94_05070: APC family permease [K20265]
  EGX94_06180: o-succinylbenzoate--CoA ligase [K01897; EC 6.2.1.3]
  EGX94_11115: hypothetical protein [K01897; EC 6.2.1.3]
  EGX94_11325: long-chain fatty acid--CoA ligase [K01897; EC 6.2.1.3]
  ribA (EGX94_12115): GTP cyclohydrolase II [K01497; EC 3.5.4.25]
  ribD (EGX94_12105): bifunctional diaminohydroxyphosphoribosylaminopyrimidine deaminase/5-amino-6-(5-phosphoribosylamino)uracil reductase RibD [K11752; EC 3.5.4.26, 1.1.1.193]
  EGX94_00410: ABC transporter substrate-binding protein [K02035]
  EGX94_02020: ABC transporter substrate-binding protein [K02035]
  EGX94_00405: ABC transporter permease [K02033]
  EGX94_02030: ABC transporter permease [K02033]
  EGX94_00400: ABC transporter permease [K02034]
  EGX94_02025: ABC transporter permease [K02034]
  EGX94_00395: ABC transporter ATP-binding protein [K02031]
  EGX94_02015: ABC transporter ATP-binding protein [K02031]
  EGX94_02010: ABC transporter ATP-binding protein [K02032]
  yidC (EGX94_06490): membrane protein insertase YidC [K03217]
  secE (EGX94_09465): preprotein translocase subunit SecE [K03073]
  secG (EGX94_10135): preprotein translocase subunit SecG [K03075]
  secY (EGX94_02695): preprotein translocase subunit SecY [K03076]
  yajC (EGX94_12650): preprotein translocase subunit YajC [K03210]
  secA (EGX94_00625): preprotein translocase subunit SecA [K03070; EC 7.4.2.8]
  ftsY (EGX94_02190): signal recognition particle-docking protein FtsY [K03110]
  EGX94_02185: signal recognition particle protein [K03106; EC 3.6.5.4]
